Organism: Cellulomonas hominis. Proteins placed by automatic annotation (unreviewed entries).

Member: molybdopterin molybdotransferase (EC 2.10.1.1). Genes: CHO01_10210 (A0A511F9J6), CHO01_13340 (A0A511FEG4)
  adenylyl-molybdopterin + molybdate = Mo-molybdopterin + AMP + H(+) [RHEA:35047]
Member: GTP 3',8-cyclase (EC 4.1.99.22). Genes: moaA (CHO01_10220, A0A511F9F9), moaA (CHO01_28600, A0A511FGP2)
  GTP + AH2 + S-adenosyl-L-methionine = (8S)-3',8-cyclo-7,8-dihydroguanosine 5'-triphosphate + 5'-deoxyadenosine + L-methionine + A + H(+) [RHEA:49576]
Member: cyclic pyranopterin monophosphate synthase (EC 4.6.1.17). Genes: moaC (CHO01_10200, A0A511FBD5)
  (8S)-3',8-cyclo-7,8-dihydroguanosine 5'-triphosphate = cyclic pyranopterin phosphate + diphosphate [RHEA:49580]
Other members. Genes: CHO01_10190 (A0A511F9K4)

Pathway: molybdopterin biosynthesis (cofactor biosynthesis) in Cellulomonas hominis.
